Pyridoxine 5'-phosphate biosynthesis in Algoriphagus kandeliae

Class: Cofactor biosynthesis. Proteins placed by automatic annotation (unreviewed entries).

Sub-pathway: pyridoxine 5'-phosphate from D-erythrose 4-phosphate
Step 5 of 5: pyridoxine 5'-phosphate synthase (EC 2.6.99.2). Genes: pdxJ (E4S40_14930, A0A4Y9QNV6)
  3-amino-2-oxopropyl phosphate + 1-deoxy-D-xylulose 5-phosphate = pyridoxine 5'-phosphate + phosphate + 2 H2O + H(+) [RHEA:15265]
